Pathway: ABC transporters - Lysobacter helvus
KEGG pathway lhx02010
Organism: Lysobacter helvus (Prokaryotes > Bacteria > other Gammaproteobacteria > Lysobacter)
Derived from the reference map by orthology, which does not show that the pathway is active here.
Class: Environmental Information Processing > Membrane transport

Interactions and regulation (reference wiring, genes placed by orthology)
  Key: -> activation, -| inhibition, => induced expression, =| repressed expression, --- binding, -+- dissociation, ..> indirect effect, -/- lost interaction, ... state change.
  Orthophosphate is linked to the complex of pstB + pstA + pstC + phoX (relation type not given)
  Lipopolysaccharide is linked to the complex of wzt + LYSHEL_08830 [wzm] (relation type not given)
  Sodium cation is linked to the complex of natA + natB (relation type not given)
  Molybdate is linked to the complex of modC + modB + modA (relation type not given)
  Lipoprotein is linked to the complex of lolD + lolC (relation type not given)
  Lipopolysaccharide is linked to the complex of yhbG + LYSHEL_08420 [lptG] + LYSHEL_08430 [lptF] (relation type not given)
  Heme is linked to the complex of ccmA + cycW + cycZ (relation type not given)
  Maltose/Maltodextrin is linked to ugpC (relation type not given)
  Galactose oligosaccharide/Cyclomaltodextrin/Maltodextrin is linked to ugpC (relation type not given)
  Melibiose/Raffinose/Isomaltotriose is linked to ugpC (relation type not given)
  Mannitol/D-Sorbitol is linked to ugpC (relation type not given)
  Sucrose/Maltose/alpha,alpha-Trehalose is linked to ugpC (relation type not given)
  Cellobiose is linked to ugpC (relation type not given)
  alpha-1,5-L-Arabinobiose/alpha-1,5-L-Arabinotriose/alpha-1,5-L-Arabinotetraose is linked to ugpC (relation type not given)
  Chitobiose is linked to ugpC (relation type not given)
  Phospholipid is linked to the complex of yrbF_1/yrbF_2 + yrbE_1/yrbE_2 + yrbC + yrbD/LYSHEL_08490 [mlaD] + LYSHEL_12890 [mlaB] (relation type not given)
  D-Glucose/D-Mannose is linked to ugpC (relation type not given)

Genes
  modA (LYSHEL_17470): molybdate ABC transporter substrate-binding protein [K02020]
  modB (LYSHEL_17460): molybdate ABC transporter permease [K02018]
  modC (LYSHEL_17450): molybdate-transporting ATPase [K02017; EC 7.3.2.5]
  ugpC (LYSHEL_30580): sugar ABC transporter ATP-binding protein [K10112; EC 7.5.2.-]
  yrbC (LYSHEL_12900): organic solvent ABC transporter [K07323]
  LYSHEL_08490: ABC transporter substrate-binding protein [K02067]
  yrbD (LYSHEL_12910): outer membrane lipid asymmetry maintenance protein MlaD [K02067]
  yrbE_1 (LYSHEL_08510): ABC transporter permease [K02066]
  yrbE_2 (LYSHEL_12920): ABC transporter permease [K02066]
  LYSHEL_12890: hypothetical protein [K07122]
  yrbF_1 (LYSHEL_08500): ABC transporter ATP-binding protein [K02065]
  yrbF_2 (LYSHEL_12930): ABC transporter ATP-binding protein [K02065]
  phoX (LYSHEL_23100): phosphate-binding protein PstS [K02040]
  pstC (LYSHEL_23090): phosphate transport system permease protein [K02037]
  pstA (LYSHEL_23080): phosphate transport system permease protein PstA [K02038]
  pstB (LYSHEL_23070): phosphate import ATP-binding protein PstB [K02036; EC 7.3.2.1]
  LYSHEL_08830: transport permease protein [K09690]
  wzt (LYSHEL_08820): ABC transporter ATP-binding protein [K09691; EC 7.5.2.14]
  natB (LYSHEL_12470): sodium ABC transporter permease [K09696]
  natA (LYSHEL_12480): sodium ABC transporter ATP-binding protein [K09697; EC 7.2.2.4]
  LYSHEL_20910: hypothetical protein [K20461]
  LYSHEL_20920: ABC transporter ATP-binding protein [K20459]
  lolC (LYSHEL_25270): cell division protein FtsX [K09808]
  lolD (LYSHEL_25280): lipoprotein-releasing system ATP-binding protein LolD [K09810; EC 7.6.2.-]
  LYSHEL_30800: hypothetical protein [K02196]
  cycZ (LYSHEL_30790): heme ABC transporter permease [K02195]
  cycW (LYSHEL_30780): heme exporter protein B [K02194]
  ccmA (LYSHEL_30770): cytochrome c biogenesis ATP-binding export protein CcmA [K02193; EC 7.6.2.5]
  LYSHEL_08430: LPS export ABC transporter permease LptF [K07091]
  LYSHEL_08420: LPS export ABC transporter permease LptG [K11720]
  yhbG (LYSHEL_18580): ABC transporter ATP-binding protein [K06861; EC 7.5.2.5]
  ftsX (LYSHEL_13190): cell division protein FtsX [K09811]
  ftsE (LYSHEL_13200): ABC transporter ATP-binding protein [K09812]
  msbA_2 (LYSHEL_25320): lipid A export ATP-binding/permease protein MsbA [K11085; EC 7.5.2.6]
  LYSHEL_15610: metal ABC transporter permease [K24821]
